Organism: Ostreococcus lucimarinus
Source: MapMan bin assignment (Mercator4 X4, Ensembl Plants 39)

Adenosine deamination (2):
OSTLU_30712 OSTLU_45819

MapMan bin: RNA processing > RNA editing
Identifier: 16.6
Parent bin: RNA processing
Child terms with annotated genes: RNA processing > RNA editing > adenosine deamination (2)
